Molybdopterin biosynthesis in Oceanites oceanicus

Class: Cofactor biosynthesis. Proteins placed by automatic annotation (unreviewed entries).

Member: molybdopterin molybdotransferase (EC 2.10.1.1); molybdopterin adenylyltransferase (EC 2.7.7.75). Genes: Gphn (OCEOCE_R10058, A0A7K8TW97)
  adenylyl-molybdopterin + molybdate = Mo-molybdopterin + AMP + H(+) [RHEA:35047]
  molybdopterin + ATP + H(+) = adenylyl-molybdopterin + diphosphate [RHEA:31331]
Member: cyclic pyranopterin monophosphate synthase (EC 4.6.1.17); GTP 3',8-cyclase (EC 4.1.99.22). Genes: Mocs1 (OCEOCE_R00814, A0A7K8TX45)
  (8S)-3',8-cyclo-7,8-dihydroguanosine 5'-triphosphate = cyclic pyranopterin phosphate + diphosphate [RHEA:49580]
  GTP + AH2 + S-adenosyl-L-methionine = (8S)-3',8-cyclo-7,8-dihydroguanosine 5'-triphosphate + 5'-deoxyadenosine + L-methionine + A + H(+) [RHEA:49576]
Other members. Genes: Mocs2_1 (OCEOCE_R15683, A0A7K8TQG4)
